Rugamonas sp. DEMB1

Carbohydrate-active enzymes of this genome, by CAZy family (locus or protein name [GenBank protein]).
Taxonomy ID: 3039386
Lineage: cellular organisms; Bacteria; Pseudomonadati; Pseudomonadota; Betaproteobacteria; Burkholderiales; Oxalobacteraceae; Telluria group; Rugamonas; unclassified Rugamonas
Glycoside Hydrolases (GH) in 32 proteins; GlycosylTransferases (GT) in 52 proteins; Polysaccharide Lyases (PL) in 1 proteins; Carbohydrate Esterases (CE) in 2 proteins; Auxiliary Activitys (AA) in 2 proteins; Carbohydrate-Binding Modules (CBM) in 8 proteins

GH3
  QC826_26295 [WGG49945.1]
  QC826_22265 (NagZ) [WGG49284.1]
GH13
  QC826_00490 [WGG50832.1]
  QC826_04480 [WGG53383.1]
  QC826_04360 [WGG51497.1]
  QC826_04400 [WGG51505.1]
GH18
  QC826_22290 [WGG49289.1]
GH19
  QC826_02800 (fragment) [WGG51232.1]
  QC826_06350 [WGG51836.1]
GH23
  QC826_02605 [WGG51198.1]
  QC826_27895 [WGG50212.1]
GH23+CBM50
  QC826_18360 [WGG48625.1]
GH24
  QC826_29010 [WGG50401.1]
  QC826_20000 (fragment) [WGG48914.1]
  QC826_19505 [WGG48819.1]
GH31
  QC826_04385 [WGG51502.1]
  QC826_28660 [WGG50343.1]
GH32
  QC826_11045 [WGG52624.1]
GH36
  QC826_16070 [WGG48243.1]
GH65
  QC826_28350 [WGG50290.1]
GH73
  QC826_05395 (FlgJ) [WGG51671.1]
  QC826_16815 [WGG48373.1]
GH102
  QC826_25505 [WGG49812.1]
GH103
  QC826_21775 (MltB) [WGG49207.1]
GH148
  QC826_30545 [WGG50669.1]
  QC826_21355 (fragment) [WGG49136.1]
GHnc
  QC826_23050 [WGG53580.1]
  QC826_13985 (MltG) [WGG53118.1]
  QC826_25070 [WGG53595.1]
GT1
  QC826_26485 [WGG49974.1]
  QC826_20315 [WGG48972.1]
GT2
  QC826_15115 [WGG53315.1]
  QC826_30745 [WGG50706.1]
  QC826_25815 [WGG49864.1]
  QC826_03640 (fragment) [WGG51372.1]
  QC826_06835 [WGG51914.1]
  QC826_14400 [WGG53190.1]
  QC826_03815 (fragment) [WGG51404.1]
  QC826_15765 [WGG48195.1]
  QC826_15750 [WGG48192.1]
GT2+GT4
  QC826_13170 [WGG52988.1]
GT4
  QC826_13185 (fragment) [WGG53476.1]
  QC826_01775 [WGG51057.1]
  QC826_01780 [WGG51058.1]
  QC826_13210 [WGG52995.1]
  QC826_15630 [WGG53504.1]
  QC826_21340 (fragment) [WGG49133.1]
  QC826_21375 (fragment) [WGG49140.1]
  QC826_15640 [WGG48174.1]
  QC826_18020 [WGG48571.1]
  QC826_21380 [WGG49141.1]
  QC826_21365 [WGG49138.1]
  QC826_15625 (fragment) [WGG48172.1]
  QC826_21370 (fragment) [WGG49139.1]
  QC826_15755 [WGG48193.1]
  QC826_18495 [WGG48648.1]
GT4+GT4
  QC826_03650 [WGG51374.1]
GT8
  QC826_21310 [WGG49128.1]
GT9
  QC826_03830 (WaaF) [WGG51406.1]
  QC826_03790 [WGG51399.1]
  QC826_02940 (WaaC) [WGG51252.1]
  QC826_17785 [WGG48534.1]
GT19
  QC826_16265 (LpxB) [WGG48280.1]
GT28
  QC826_27830 [WGG50203.1]
  QC826_24165 (MurG) [WGG53591.1]
GT30
  QC826_02945 (WaaA) [WGG51253.1]
GT41+GT2
  QC826_30750 [WGG50707.1]
  QC826_30725 [WGG50702.1]
GT51
  QC826_14840 [WGG53270.1]
  QC826_07365 (PbpC) [WGG52001.1]
  QC826_02785 (MtgA) [WGG51229.1]
  QC826_27060 [WGG50067.1]
GT83
  QC826_06850 [WGG51917.1]
GT104
  QC826_08950 (EarP) [WGG52267.1]
GT119
  QC826_25075 (RodA) [WGG49753.1]
  QC826_24170 (FtsW) [WGG49595.1]
GTnc
  QC826_30680 [WGG50694.1]
  QC826_15815 [WGG48200.1]
PL21
  QC826_22770 [WGG49376.1]
CE4
  QC826_23975 (PuuE) [WGG49563.1]
CE11
  QC826_24085 (LpxC) [WGG49581.1]
AA10+CBM73
  QC826_21075 (GbpA) [WGG49090.1]
  QC826_21070 (GbpA) [WGG49089.1]
CBM5+GH18
  QC826_26470 [WGG49971.1]
  QC826_26460 [WGG49969.1]
CBM48+GH13
  QC826_04410 [WGG51507.1]
CBM50
  QC826_07345 [WGG51997.1]
  QC826_24915 [WGG49725.1]